Translation factors in Cloacibacillus porcorum CL-84 T

Genome GCF_001701045.1 (Synergistota); 12 of 21 orthologous groups present.

- SUI1, Translation initiation factor 1 (eIF-1/SUI1) (COG0023): BED41_RS00215 (WP_066741554.1, 144 aa)
- TufA, Translation elongation factor EF-Tu, a GTPase (COG0050): BED41_RS05070 (WP_066743727.1, 396 aa)
- Pth, Peptidyl-tRNA hydrolase (COG0193; EC 3.1.1.29): BED41_RS06705 (WP_066744283.1, 194 aa)
- PrfA, Protein chain release factor RF1 (COG0216): BED41_RS06560 (WP_066744238.1, 357 aa)
- Efp, Translation elongation factor P (EF-P)/translation initiation factor 5A (eIF-5A) (COG0231): BED41_RS09705 (WP_066745371.1, 190 aa)
- Tsf, Translation elongation factor EF-Ts (COG0264): BED41_RS09940 (WP_066745495.1, 198 aa)
- InfC, Translation initiation factor IF-3 (COG0290): BED41_RS10115 (WP_084002395.1, 214 aa)
- InfA, Translation initiation factor IF-1 (COG0361): BED41_RS05200 (WP_066743771.1, 72 aa)
- FusA, Translation elongation factor EF-G, a GTPase (COG0480): BED41_RS05065 (WP_157102266.1, 688 aa), BED41_RS05790 (WP_066743970.1, 639 aa), BED41_RS06880 (WP_066744331.1, 695 aa), BED41_RS11235 (WP_066746200.1, 637 aa)
- InfB, Translation initiation factor IF-2, a GTPase (COG0532): BED41_RS06320 (WP_066744163.1, 683 aa)
- PrfB, Protein chain release factor PrfB (COG1186): BED41_RS08200 (WP_157102306.1, 367 aa)
- SelB, Selenocysteine-specific translation elongation factor SelB (COG3276): BED41_RS06095 (WP_066744091.1, 636 aa)
Not found in this genome: SUI2 (COG1093), GCD2 (COG1184), eRF1 (COG1503), GCD7 (COG1601), TIF6 (COG1976), EFB1 (COG2092), PrfC (COG4108), TEF1 (COG5256), GCD11 (COG5257)
